Histidine biosynthesis in Bergeyella cardium HPQL

Genome GCF_009914665.1 (Bacteroidota); 1 of 11 orthologous groups present.

- PrsA, Phosphoribosylpyrophosphate synthetase (COG0462; EC 2.7.6.1): DBX24_RS02865 (WP_120488474.1, 312 aa)
  D-ribose 5-phosphate + ATP = 5-phospho-alpha-D-ribose 1-diphosphate + AMP + H(+)
Not found in this genome: HisG (COG0040), HisI2 (COG0140), HisI1 (COG0139), HisA (COG0106), HisF (COG0107), HisH (COG0118), HisB2 (COG0131), HisB1/GmhB (COG0241), HIS2 (COG1387), HisD (COG0141)
